A KEGG organism pathway
Organism: Pseudomonas synxantha LBUM223 (Prokaryotes > Bacteria > other Gammaproteobacteria > Pseudomonas)
Genes are placed on KEGG's reference pathway by orthology. The organism may not use every step.

Reactions:
  1-Hydroxymethylnaphthalene => 1-Naphthaldehyde. 1-Hydroxymethylnaphthalene + NAD+ <=> 1-Naphthaldehyde + NADH + H+ (R06917, EC 1.1.1.1). Catalysed by S-(hydroxymethyl)glutathione dehydrogenase / alcohol dehydrogenase: VO64_4456; alcohol dehydrogenase: VO64_4566.
  (2-Naphthyl)methanol => 2-Naphthaldehyde. (2-Naphthyl)methanol + NAD+ <=> 2-Naphthaldehyde + NADH + H+ (R06927, EC 1.1.1.1). Catalysed by S-(hydroxymethyl)glutathione dehydrogenase / alcohol dehydrogenase: VO64_4456; alcohol dehydrogenase: VO64_4566.

Name of this pathway: Naphthalene degradation - Pseudomonas synxantha LBUM223
KEGG pathway pfb00626
Class: Metabolism > Xenobiotics biodegradation and metabolism
